# Proteasome - Thermococcus sibiricus
KEGG pathway tsi03050
Organism: Thermococcus sibiricus (Prokaryotes > Archaea > Methanobacteriota > Thermococcus)
The steps and any description are KEGG's general ones. This genome's genes are matched to them by orthology.
Class: Genetic Information Processing > Folding, sorting and degradation

[Genes]
* TSIB_0862: proteasome regulatory subunit [K03420]
* TSIB_1352: Proteasome subunit alpha [K03432; EC 3.4.25.1]
* TSIB_0896: Proteasome subunit beta precursor [K03433; EC 3.4.25.1]
* TSIB_1202: Proteasome, beta subunit 2 [K03433; EC 3.4.25.1]
